Organism: Gossypium raimondii
Source: PlantRegMap
Method: promoter scan with the factor's binding motif, no further support

Genes with the motif in their promoter (259):
Gorai.010G105700, Gorai.009G438500, Gorai.011G030700, Gorai.003G115500, Gorai.008G280600, Gorai.006G163300, Gorai.N004100, Gorai.013G212800, Gorai.006G160400, Gorai.008G276700, Gorai.011G251800, Gorai.005G218800, Gorai.008G232500, Gorai.001G153800, Gorai.005G049300, Gorai.013G071900, Gorai.005G159400, Gorai.013G150100, Gorai.009G225700, Gorai.001G143900, Gorai.006G211700, Gorai.009G444700, Gorai.010G083000, Gorai.009G103100, Gorai.005G044100,
Gorai.007G100000, Gorai.008G232200, Gorai.011G037000, Gorai.007G300500, Gorai.012G019800, Gorai.009G005900, Gorai.009G047400, Gorai.004G229600, Gorai.010G017200, Gorai.009G404900, Gorai.011G069000, Gorai.008G226700, Gorai.002G174700, Gorai.009G057000, Gorai.009G413900, Gorai.001G071300, Gorai.003G101100, Gorai.002G212100, Gorai.011G250800, Gorai.003G047800, Gorai.010G013600, Gorai.001G103200, Gorai.002G160900, Gorai.009G427200, Gorai.009G315300,
Gorai.007G082400, Gorai.011G187600, Gorai.008G101400, Gorai.004G130000, Gorai.012G072900, Gorai.008G206600, Gorai.001G176600, Gorai.008G025100, Gorai.006G066400, Gorai.008G224300, Gorai.003G166000, Gorai.008G154300, Gorai.003G010800, Gorai.012G120700, Gorai.012G136400, Gorai.007G014400, Gorai.009G320900, Gorai.007G017300, Gorai.010G166300, Gorai.002G262200, Gorai.007G047500, Gorai.005G015700, Gorai.007G128100, Gorai.013G199200, Gorai.007G159700,
Gorai.002G169000, Gorai.005G097100, Gorai.010G044900, Gorai.007G098900, Gorai.006G018400, Gorai.011G242100, Gorai.009G257700, Gorai.002G004300, Gorai.013G240900, Gorai.007G188500, Gorai.004G152900, Gorai.002G257800, Gorai.003G008500, Gorai.004G140900, Gorai.011G114200, Gorai.013G263300, Gorai.012G157200, Gorai.011G030800, Gorai.012G050200, Gorai.008G274200, Gorai.010G216700, Gorai.006G139000, Gorai.007G064700, Gorai.006G194700, Gorai.009G135900,
Gorai.002G173200, Gorai.007G039500, Gorai.009G189000, Gorai.008G269600, Gorai.013G272000, Gorai.002G219800, Gorai.005G177200, Gorai.010G045700, Gorai.010G233900, Gorai.008G091500, Gorai.008G012800, Gorai.009G127700, Gorai.006G025700, Gorai.007G300000, Gorai.011G173000, Gorai.004G266800, Gorai.003G139900, Gorai.011G172100, Gorai.007G246700, Gorai.011G141700, Gorai.011G250900, Gorai.005G077800, Gorai.007G130900, Gorai.010G056300, Gorai.007G072000,
Gorai.004G117300, Gorai.012G014900, Gorai.009G110000, Gorai.007G299500, Gorai.006G231400, Gorai.007G148700, Gorai.004G054700, Gorai.013G182600, Gorai.005G214500, Gorai.012G063000, Gorai.006G249200, Gorai.009G251200, Gorai.009G157600, Gorai.010G141700, Gorai.001G027300, Gorai.005G099800, Gorai.010G082100, Gorai.013G251200, Gorai.011G168100, Gorai.011G173200, Gorai.004G267000, Gorai.001G213800, Gorai.011G183500, Gorai.008G156300, Gorai.001G274800,
Gorai.010G234700, Gorai.012G069900, Gorai.012G183900, Gorai.008G295600, Gorai.009G026000, Gorai.013G034800, Gorai.003G136400, Gorai.001G258100, Gorai.008G076000, Gorai.005G213500, Gorai.002G043400, Gorai.001G164100, Gorai.012G064100, Gorai.005G259700, Gorai.012G077900, Gorai.010G134400, Gorai.007G344700, Gorai.007G098300, Gorai.011G233800, Gorai.007G169600, Gorai.008G016500, Gorai.004G215800, Gorai.009G340700, Gorai.008G232000, Gorai.010G252600,
Gorai.004G117400, Gorai.005G243100, Gorai.005G009200, Gorai.004G018100, Gorai.008G185500, Gorai.011G144600, Gorai.007G254600, Gorai.009G192400, Gorai.013G080200, Gorai.007G129300, Gorai.010G117200, Gorai.011G251600, Gorai.008G121100, Gorai.004G073900, Gorai.001G028900, Gorai.010G053800, Gorai.010G240100, Gorai.010G141800, Gorai.007G207300, Gorai.004G078200, Gorai.006G015100, Gorai.009G014200, Gorai.006G227200, Gorai.006G139500, Gorai.008G081300,
Gorai.005G245900, Gorai.001G044700, Gorai.011G050200, Gorai.005G159300, Gorai.008G235900, Gorai.013G255300, Gorai.012G002500, Gorai.006G244200, Gorai.009G278700, Gorai.004G190600, Gorai.007G044200, Gorai.008G101600, Gorai.004G031000, Gorai.011G197600, Gorai.001G064400, Gorai.003G161100, Gorai.013G176500, Gorai.006G163800, Gorai.007G346500, Gorai.009G075900, Gorai.006G214100, Gorai.009G364100, Gorai.003G001800, Gorai.009G157900, Gorai.012G013600,
Gorai.013G190200, Gorai.007G122800, Gorai.007G107100, Gorai.007G025600, Gorai.007G033000, Gorai.008G216700, Gorai.003G005800, Gorai.009G327200, Gorai.011G001000, Gorai.004G123700, Gorai.001G254800, Gorai.002G151800, Gorai.004G183800, Gorai.009G012400, Gorai.004G229700, Gorai.004G180200, Gorai.010G196100, Gorai.003G109600, Gorai.007G164700, Gorai.002G072400, Gorai.003G118400, Gorai.007G311600, Gorai.012G127900, Gorai.013G020900, Gorai.013G151300,
Gorai.002G021000, Gorai.006G175400, Gorai.011G163300, Gorai.009G431300, Gorai.009G201800, Gorai.010G220400, Gorai.005G251100, Gorai.007G322900, Gorai.013G268200

Regulon: Gorai.009G309200 targets
